UMP biosynthesis via salvage pathway in Salinimicrobium sediminis

Class: Pyrimidine metabolism. Proteins placed by automatic annotation (unreviewed entries).

Sub-pathway: UMP from uridine
Step 1 of 1: uridine/cytidine kinase (EC 2.7.1.48). Genes: SAMN06296241_3082 (A0A285X922)
  cytidine + ATP = CMP + ADP + H(+) [RHEA:24674]
  uridine + ATP = UMP + ADP + H(+) [RHEA:16825]
